A KEGG organism pathway
Organism: Hydractinia symbiolongicarpus (Eukaryotes > Animals > other Eumetazoa > Cnidarians)
Projected from a reference pathway through KEGG orthologs, so not all of it need apply to this organism.

Reaction sequence 1 (genes listed for only part of it):
Step 1: D-Glucose 1-phosphate => UDP-glucose. UTP + D-Glucose 1-phosphate <=> Diphosphate + UDP-glucose (R00289, EC 2.7.7.9). Catalysed by UTP--glucose-1-phosphate uridylyltransferase: 130656547.
Step 2: UDP-glucose => Amylose. UDP-glucose + Amylose <=> UDP + Amylose (R00292, EC 2.4.1.11). Catalysed by glycogen synthase: 130612067; glycogenin: 130635666, 130642124.
Step 3: From the substrate of step 1: D-Glucose 1-phosphate => ADP-glucose. Reaction R00948. No gene is listed for this step.
Step 4: ADP-glucose => Amylose. Reaction R02421. No gene is listed for this step.
Step 5: Amylose <=> Starch (R02110, EC 2.4.1.18). Catalysed by 1,4-alpha-glucan branching enzyme: 130628732.

Reaction sequence 2:
Step 1: Starch => D-Glucose 1-phosphate. Starch + Orthophosphate <=> Amylose + D-Glucose 1-phosphate (R02111, EC 2.4.1.1). Catalysed by glycogen phosphorylase: 130656409; glycogen debranching enzyme: 130623929.
Step 2: D-Glucose 1-phosphate <=> D-Glucose 6-phosphate (R08639, EC 5.4.2.2). Catalysed by phosphoglucomutase: 130630659.

Further reactions:
* D-Glucose => D-Glucose 6-phosphate. ATP + D-Glucose <=> ADP + D-Glucose 6-phosphate (R00299, EC 2.7.1.1). Catalysed by hexokinase: 130645631.
* D-Glucose 6-phosphate => D-Glucose. D-Glucose 6-phosphate + H2O <=> D-Glucose + Orthophosphate (R00303, EC 3.1.3.9). Catalysed by glucose-6-phosphatase: 130656475.
* alpha,alpha-Trehalose => D-Glucose. alpha,alpha-Trehalose + H2O <=> 2 D-Glucose (R00010, EC 3.2.1.28). Catalysed by alpha,alpha-trehalase: 130654170.
* D-Glucose 6-phosphate <=> D-Fructose 6-phosphate (R00771, EC 5.3.1.9). Catalysed by glucose-6-phosphate isomerase: 130613727.
* Cellulose => Cellodextrin. Cellulose + H2O <=> Cellulose + Cellodextrin (R11307, EC 3.2.1.4). Catalysed by endoglucanase: 130614103.
* Cellodextrin <=> Cellobiose (R11308, EC 3.2.1.4). Catalysed by endoglucanase: 130614103.
* Maltose => D-Glucose. Maltose + H2O <=> 2 D-Glucose (R00028, EC 3.2.1.20). Catalysed by alpha-glucosidase: 130649549; lysosomal alpha-glucosidase: 130612428.
* UDP-glucose => D-Glucose 1-phosphate. UDP-glucose + H2O <=> UMP + D-Glucose 1-phosphate (R00287, EC 3.6.1.9). Catalysed by ectonucleotide pyrophosphatase/phosphodiesterase family member 1/3: 130630513.
* Sucrose => D-Glucose + D-Fructose. Sucrose + H2O <=> D-Fructose + D-Glucose (R00801, EC 3.2.1.20). Catalysed by alpha-glucosidase: 130649549; lysosomal alpha-glucosidase: 130612428.
* D-Fructose => D-Fructose 6-phosphate. ATP + D-Fructose <=> ADP + D-Fructose 6-phosphate (R00760, EC 2.7.1.1). Catalysed by hexokinase: 130645631.

Other genes on the map:
* 130655532: phosphopentomutase-like [K15779; EC 5.4.2.2, 5.4.2.7]

This pathway is Starch and sucrose metabolism - Hydractinia symbiolongicarpus.
KEGG pathway hsy00500
Class: Metabolism > Carbohydrate metabolism

Modules complete in this genome:
* Glycogen degradation, glycogen => glucose-6P (M00855)
* Glycogen biosynthesis, glucose-1P => glycogen/starch (M00854)
